Gramd2b
Organism: Mus musculus (translated from human by orthology)
Evidence: text mining, prediction, high-throughput screens or automatic expansion of pathway diagrams; not curated as such by hand
Identifier: Q9D2W5

Text-mined or predicted regulation:
- Ar (Androgen receptor) regulates transcription of Gramd2b [HTRIdb, ReMap, DoRothEA confidence D; PMID 20610535]
- Transcription factors without a cited paper, each regulates transcription of Gramd2b: Cdx2, Cebpb, Elf3, Foxa2, Foxm1, Foxo1, Gtf2b, Irf1, Klf4, Klf6, Mafb, Mef2a, Mnt, Nfic, Nr3c1, Pgr, Rbpj, Rela, Rxra, Six2, Smad3, Snapc4, Tead4, Terf1, Terf2, Zfp217, Znf750 [ReMap, DoRothEA confidence D]; Cebpa [JASPAR, PAZAR, ReMap, DoRothEA confidence B]; Ctcf, E2f1, Egr1, Esr1, Fos, Mitf, Prdm14, Stat1, Tfap2c [PAZAR, DoRothEA confidence D]; Ep300, Max, Nanog, Pou5f1, Sp1, Tcf12, Usf1, Usf2, Yy1 [ENCODE-distal]; Ets1 [JASPAR, PAZAR, DoRothEA confidence C]; Foxa1 [HOCOMOCO, PAZAR, ReMap, DoRothEA confidence B]; Gata3, Hnf4a [PAZAR, ReMap, DoRothEA confidence B]; Grhl2, Irf4, Spib [HOCOMOCO, ReMap, DoRothEA confidence C]; Hnf1b [HOCOMOCO, JASPAR, ReMap, DoRothEA confidence C]; Runx2 [ARACNe-GTEx, ReMap, DoRothEA confidence C]